# Vitamin B6 metabolism - Dyella stictolepturae 20L07
KEGG pathway dsg00750
Organism: Dyella stictolepturae 20L07 (Prokaryotes > Bacteria > other Gammaproteobacteria > Lysobacterales)
The steps and any description are KEGG's general ones. This genome's genes are matched to them by orthology.
Only part of this genome's gene assignments is listed here.
Class: Metabolism > Metabolism of cofactors and vitamins

Reactions:
- O-Phospho-4-hydroxy-L-threonine => 2-Amino-3-oxo-4-phosphonooxybutyrate. O-Phospho-4-hydroxy-L-threonine + NAD+ <=> 2-Amino-3-oxo-4-phosphonooxybutyrate + NADH + H+ (R05681, EC 1.1.1.262). Catalysed by 4-hydroxythreonine-4-phosphate dehydrogenase: pdxA (ACQZ29_01620).
- 2-Amino-3-oxo-4-phosphonooxybutyrate => 3-Amino-2-oxopropyl phosphate. 2-Amino-3-oxo-4-phosphonooxybutyrate <=> 3-Amino-2-oxopropyl phosphate + CO2 (R07406, EC 1.1.1.262). Catalysed by 4-hydroxythreonine-4-phosphate dehydrogenase: pdxA.
